adenosine nucleotides degradation I in Fucus serratus
Subsystem of 16bestgem Fucus serratus MALE, a genome-scale metabolic model of Fucus serratus. It holds 7 reactions and 30 genes.

- H+ + AMP + H2O -> IMP + ammonium in the cytosol. AMP aminohydrolase, encoded by F_serratus_M_contig206_6288_1.
- IMP + H2O + NAD+ <-> XMP + NADH + H+ in the cytosol. IMP:NAD+ oxidoreductase, encoded by (F_serratus_M_contig1228_1737_1) or (F_serratus_M_contig604_16723_1) or (F_serratus_M_contig203_6164_1) or (F_serratus_M_contig149_3359_1) or (F_serratus_M_contig203_6164_1 and F_serratus_M_contig604_16723_1).
- XMP + H2O -> xanthosine + phosphate in the cytosol. Xanthosine 5'-phosphate phosphohydrolase, encoded by (F_serratus_M_contig310_10059_1) or (F_serratus_M_contig1211_1665_1) or (F_serratus_M_contig410_12686_1) or (F_serratus_M_contig1257_1924_1) or (F_serratus_M_contig2121_6568_1 and F_serratus_M_contig4614_13970_1) or (F_serratus_M_contig88_20169_1) or (F_serratus_M_contig11_919_1) or (F_serratus_M_contig2121_6569_1) or (F_serratus_M_contig207_6342_1 and F_serratus_M_contig579_16213_1) or (F_serratus_M_contig5798_16229_1 and F_serratus_M_contig1073_706_1) or (F_serratus_M_contig679_17800_1) or (F_serratus_M_contig5315_15394_1).
- H2O + xanthosine -> D-ribofuranose + xanthine in the cytosol. purine nucleosidase, encoded by (F_serratus_M_contig408_12612_1) or (F_serratus_M_contig204_6206_1) or (F_serratus_M_contig84_19774_1).
- xanthine + NAD+ + H2O <-> urate + NADH + H+ in the cytosol. xanthine:NAD+ oxidoreductase, encoded by (F_serratus_M_contig609_16799_1 and F_serratus_M_contig609_16796_1) or (F_serratus_M_contig468_14078_1) or (F_serratus_M_contig609_16799_1) or (F_serratus_M_contig609_16796_1) or (F_serratus_M_contig609_16798_1 and F_serratus_M_contig4709_14156_1) or (F_serratus_M_contig103_341_1 and F_serratus_M_contig4418_13468_1).
- IMP + H2O -> inosine + phosphate in the cytosol. Inosine 5'-monophosphate phosphohydrolase, encoded by (F_serratus_M_contig2121_6568_1 and F_serratus_M_contig4614_13970_1) or (F_serratus_M_contig1211_1665_1) or (F_serratus_M_contig310_10059_1) or (F_serratus_M_contig207_6342_1 and F_serratus_M_contig579_16213_1) or (F_serratus_M_contig88_20169_1) or (F_serratus_M_contig11_919_1) or (F_serratus_M_contig410_12686_1) or (F_serratus_M_contig5798_16229_1 and F_serratus_M_contig1073_706_1) or (F_serratus_M_contig679_17800_1) or (F_serratus_M_contig1257_1924_1) or (F_serratus_M_contig2121_6569_1) or (F_serratus_M_contig5315_15394_1).
- hypoxanthine + NAD+ + H2O -> xanthine + NADH + H+ in the cytosol. Xanthine:NAD+ oxidoreductase, encoded by (F_serratus_M_contig609_16799_1) or (F_serratus_M_contig609_16798_1 and F_serratus_M_contig4709_14156_1) or (F_serratus_M_contig609_16796_1) or (F_serratus_M_contig468_14078_1) or (F_serratus_M_contig609_16799_1 and F_serratus_M_contig609_16796_1) or (F_serratus_M_contig103_341_1 and F_serratus_M_contig4418_13468_1).

Genes: F_serratus_M_contig206_6288_1, F_serratus_M_contig1228_1737_1, F_serratus_M_contig604_16723_1, F_serratus_M_contig203_6164_1, F_serratus_M_contig149_3359_1, F_serratus_M_contig2121_6568_1, F_serratus_M_contig4614_13970_1, F_serratus_M_contig1211_1665_1, F_serratus_M_contig310_10059_1, F_serratus_M_contig207_6342_1, F_serratus_M_contig579_16213_1, F_serratus_M_contig88_20169_1, F_serratus_M_contig11_919_1, F_serratus_M_contig410_12686_1, F_serratus_M_contig5798_16229_1, F_serratus_M_contig1073_706_1, F_serratus_M_contig679_17800_1, F_serratus_M_contig1257_1924_1, F_serratus_M_contig2121_6569_1, F_serratus_M_contig5315_15394_1, F_serratus_M_contig609_16799_1, F_serratus_M_contig609_16798_1, F_serratus_M_contig4709_14156_1, F_serratus_M_contig609_16796_1, F_serratus_M_contig468_14078_1, F_serratus_M_contig103_341_1, F_serratus_M_contig4418_13468_1, F_serratus_M_contig408_12612_1, F_serratus_M_contig204_6206_1, F_serratus_M_contig84_19774_1